Organism: Paracoccus onubensis. Proteins placed by automatic annotation (unreviewed entries).

Sub-pathway: L-tryptophan from chorismate
Step 1 of 5: anthranilate synthase (EC 4.1.3.27). Genes: trpE (D3P04_15380, A0A418SS37)
  chorismate + L-glutamine = anthranilate + pyruvate + L-glutamate + H(+) [RHEA:21732]
Step 2 of 5: anthranilate phosphoribosyltransferase (EC 2.4.2.18). Genes: trpD (D3P04_15355, A0A418SS19)
  N-(5-phospho-beta-D-ribosyl)anthranilate + diphosphate = 5-phospho-alpha-D-ribose 1-diphosphate + anthranilate [RHEA:11768]
Step 3 of 5: phosphoribosylanthranilate isomerase (EC 5.3.1.24). Genes: trpF (D3P04_10915, A0A418SV39)
  N-(5-phospho-beta-D-ribosyl)anthranilate = 1-(2-carboxyphenylamino)-1-deoxy-D-ribulose 5-phosphate [RHEA:21540]
Step 4 of 5: indole-3-glycerol-phosphate synthase (EC 4.1.1.48). Genes: trpC (D3P04_17595, A0A418SPH5)
  1-(2-carboxyphenylamino)-1-deoxy-D-ribulose 5-phosphate + H(+) = (1S,2R)-1-C-(indol-3-yl)glycerol 3-phosphate + CO2 + H2O [RHEA:23476]
Step 5 of 5: tryptophan synthase (EC 4.2.1.20). Genes: trpA (D3P04_10885, A0A418SV44), trpB (D3P04_10925, A0A418SV68)
  (1S,2R)-1-C-(indol-3-yl)glycerol 3-phosphate + L-serine = D-glyceraldehyde 3-phosphate + L-tryptophan + H2O [RHEA:10532]

Pathway: L-tryptophan biosynthesis (amino-acid biosynthesis) in Paracoccus onubensis.
